Isopentenyl diphosphate biosynthesis via DXP pathway in Chlorogloeopsis fritschii PCC 6912

Class: Isoprenoid biosynthesis. Proteins placed by automatic annotation (unreviewed entries).

Sub-pathway: isopentenyl diphosphate from 1-deoxy-D-xylulose 5-phosphate
Step 1 of 6: 1-deoxy-D-xylulose-5-phosphate reductoisomerase (EC 1.1.1.267). Genes: dxr (PCC6912_13220, A0A3S1A1K9)
  2-C-methyl-D-erythritol 4-phosphate + NADP(+) = 1-deoxy-D-xylulose 5-phosphate + NADPH + H(+) [RHEA:13717]
Step 2 of 6: 2-C-methyl-D-erythritol 4-phosphate cytidylyltransferase (EC 2.7.7.60). Genes: ispD (PCC6912_10090, A0A433NNH8)
  2-C-methyl-D-erythritol 4-phosphate + CTP + H(+) = 4-CDP-2-C-methyl-D-erythritol + diphosphate [RHEA:13429]
Step 3 of 6: 4-(cytidine 5'-diphospho)-2-C-methyl-D-erythritol kinase (EC 2.7.1.148). Genes: ispE (PCC6912_43700, A0A433N4D6)
  4-CDP-2-C-methyl-D-erythritol + ATP = 4-CDP-2-C-methyl-D-erythritol 2-phosphate + ADP + H(+) [RHEA:18437]
Step 4 of 6: 2-C-methyl-D-erythritol 2,4-cyclodiphosphate synthase (EC 4.6.1.12). Genes: ispF (PCC6912_14640, A0A433NMZ5)
  4-CDP-2-C-methyl-D-erythritol 2-phosphate = 2-C-methyl-D-erythritol 2,4-cyclic diphosphate + CMP [RHEA:23864]
Step 5 of 6: (E)-4-hydroxy-3-methylbut-2-enyl-diphosphate synthase (ferredoxin) (EC 1.17.7.1). Genes: ispG (PCC6912_10150, A0A3S1A0Y9)
  (2E)-4-hydroxy-3-methylbut-2-enyl diphosphate + 2 oxidized [2Fe-2S]-[ferredoxin] + H2O = 2-C-methyl-D-erythritol 2,4-cyclic diphosphate + 2 reduced [2Fe-2S]-[ferredoxin] + H(+) [RHEA:26119]
Step 6 of 6: 4-hydroxy-3-methylbut-2-enyl diphosphate reductase (EC 1.17.7.4). Genes: ispH (PCC6912_04990, A0A3S0ZZ52)
  dimethylallyl diphosphate + 2 oxidized [2Fe-2S]-[ferredoxin] + H2O = (2E)-4-hydroxy-3-methylbut-2-enyl diphosphate + 2 reduced [2Fe-2S]-[ferredoxin] + 2 H(+) [RHEA:24825]
  isopentenyl diphosphate + 2 oxidized [2Fe-2S]-[ferredoxin] + H2O = (2E)-4-hydroxy-3-methylbut-2-enyl diphosphate + 2 reduced [2Fe-2S]-[ferredoxin] + 2 H(+) [RHEA:24488]
